# Nicotinate and nicotinamide metabolism - Microbacterium albipurpureum
KEGG pathway malp00760
Organism: Microbacterium albipurpureum (Prokaryotes > Bacteria > Actinomycetota > Microbacterium)
The steps and any description are KEGG's general ones. This genome's genes are matched to them by orthology.
Class: Metabolism > Metabolism of cofactors and vitamins

[NAD biosynthesis, aspartate => quinolinate => NAD (module M00115, complete in this genome)]
1) L-Aspartate => Iminoaspartate. L-Aspartate + Oxygen <=> Iminoaspartate + Hydrogen peroxide (R00481, EC 1.4.3.16). Catalysed by L-aspartate oxidase: nadB (QSU92_01725).
2) Iminoaspartate => Quinolinate. Quinolinate + 2 H2O + Orthophosphate <=> Iminoaspartate + Glycerone phosphate (R04292, EC 2.5.1.72). Catalysed by quinolinate synthase: nadA (QSU92_01720).
3) Quinolinate => Nicotinate D-ribonucleotide. Nicotinate D-ribonucleotide + Diphosphate + CO2 <=> Quinolinate + 5-Phospho-alpha-D-ribose 1-diphosphate (R03348, EC 2.4.2.19). Catalysed by nicotinate-nucleotide pyrophosphorylase (carboxylating): nadC (QSU92_01730).
4) Nicotinate D-ribonucleotide <=> Deamino-NAD+. ATP + Nicotinate D-ribonucleotide <=> Diphosphate + Deamino-NAD+ (R03005, EC 2.7.7.18). Catalysed by nicotinate-nucleotide adenylyltransferase: nadD (QSU92_00160).
5) Deamino-NAD+ => NAD+. ATP + Deamino-NAD+ + L-Glutamine + H2O <=> AMP + Diphosphate + NAD+ + L-Glutamate (R00257, EC 6.3.5.1). Catalysed by NAD+ synthase (glutamine-hydrolysing): QSU92_04680.

[Further reactions]
Succinate semialdehyde => Succinate. Succinate semialdehyde + NAD+ + H2O <=> Succinate + NADH + H+ (R00713, EC 1.2.1.16). Catalysed by succinate-semialdehyde dehydrogenase / glutarate-semialdehyde dehydrogenase: QSU92_03875, QSU92_04100, QSU92_06970, QSU92_13830.
Succinate semialdehyde => Succinate. Succinate semialdehyde + NADP+ + H2O <=> Succinate + NADPH + H+ (R00714, EC 1.2.1.16, 1.2.1.79). Catalysed by succinate-semialdehyde dehydrogenase / glutarate-semialdehyde dehydrogenase: QSU92_03875, QSU92_04100, QSU92_06970, QSU92_13830.
(2R,3S)-2,3-Dimethylmalate <=> Propanoate + Pyruvate (R01355, EC 4.1.3.32). Catalysed by 2,3-dimethylmalate lyase: QSU92_06255.
Nicotinate D-ribonucleotide <=> Nicotinate. Nicotinate D-ribonucleotide + Diphosphate + ADP + Orthophosphate <=> Nicotinate + 5-Phospho-alpha-D-ribose 1-diphosphate + ATP + H2O + H+ (R01724, EC 6.3.4.21). Catalysed by nicotinate phosphoribosyltransferase: QSU92_01360.
Nicotinate D-ribonucleotide => Nicotinate D-ribonucleoside. Nicotinate D-ribonucleotide + H2O <=> Nicotinate D-ribonucleoside + Orthophosphate (R03346, EC 3.1.3.5). Catalysed by 5'-nucleotidase: QSU92_10290.
Nicotinate D-ribonucleoside <=> Nicotinate. Nicotinate D-ribonucleoside + Orthophosphate <=> Nicotinate + alpha-D-Ribose 1-phosphate + H+ (R02295, EC 2.4.2.1). Catalysed by purine-nucleoside phosphorylase: QSU92_14065.
Deamino-NAD+ => Nicotinate D-ribonucleotide. Deamino-NAD+ + H2O <=> AMP + Nicotinate D-ribonucleotide (R03004, EC 3.6.1.22). Catalysed by NAD+ diphosphatase: nudC (QSU92_01495).
NAD+ => Nicotinamide D-ribonucleotide. NAD+ + H2O <=> AMP + Nicotinamide D-ribonucleotide (R00103, EC 3.6.1.22). Catalysed by NAD+ diphosphatase: nudC.
Nicotinamide D-ribonucleotide <=> NAD+. ATP + Nicotinamide D-ribonucleotide <=> Diphosphate + NAD+ (R00137, EC 2.7.7.18). Catalysed by nicotinate-nucleotide adenylyltransferase: nadD.
NAD+ => NADP+. ATP + NAD+ <=> ADP + NADP+ (R00104, EC 2.7.1.23). Catalysed by NAD+ kinase: QSU92_15560.
NAD+ => Nicotinamide. NAD+ + Histone N6-acetyl-L-lysine + H2O <=> Nicotinamide + Histone-L-lysine + O-Acetyl-ADP-ribose + H+ (R10633, EC 2.3.1.286). Catalysed by NAD-dependent protein deacetylase/lipoamidase: QSU92_02320.
NAD+ => Nicotinamide. NAD+ + Protein N6-acetyl-L-lysine + H2O <=> Nicotinamide + Protein lysine + O-Acetyl-ADP-ribose + H+ (R10634, EC 2.3.1.286). Catalysed by NAD-dependent protein deacetylase/lipoamidase: QSU92_02320.
Nicotinamide D-ribonucleotide => Nicotinate D-ribonucleotide. Nicotinamide D-ribonucleotide + H2O <=> Nicotinate D-ribonucleotide + Ammonia (R02322, EC 3.5.1.42). Catalysed by nicotinamide-nucleotide amidase: QSU92_06765, QSU92_15300.
Nicotinamide D-ribonucleotide => Nicotinamide-beta-riboside. Nicotinamide D-ribonucleotide + H2O <=> Nicotinamide-beta-riboside + Orthophosphate (R02323, EC 3.1.3.5). Catalysed by 5'-nucleotidase: QSU92_10290.
Nicotinamide-beta-riboside <=> Nicotinamide. Nicotinamide-beta-riboside + Orthophosphate <=> Nicotinamide + alpha-D-Ribose 1-phosphate (R02294, EC 2.4.2.1). Catalysed by purine-nucleoside phosphorylase: QSU92_14065.

[Modules complete in this genome]
NAD biosynthesis, aspartate => quinolinate => NAD (M00115)
